A KEGG organism pathway
Organism: Temnothorax americanus (Eukaryotes > Animals > Insects > Hymenoptera)
The steps and any description are KEGG's general ones. This genome's genes are matched to them by orthology.
Only part of this genome's gene assignments is listed here.

Genes:
- Pfk (143900882): 6-phosphofructokinase 1 [K00850; EC 2.7.1.11]
- Pnpase (143897863): polyribonucleotide nucleotidyltransferase [K00962; EC 2.7.7.8]
- Eno (143894441): enolase 1/2/3 [K01689; EC 4.2.1.11]
- 143899215: enolase 1/2/3 [K01689; EC 4.2.1.11]
- Rrp45 (143893402): exosome complex component RRP45 [K03678]
- Hsc70-5 (143895817): molecular chaperone DnaK [K04043]
- 143901970: chaperonin GroEL [K04077; EC 5.6.1.7]
- Ski6 (143901226): exosome complex component RRP41 [K11600]
- Not3 (143900604): CCR4-NOT transcription complex subunit 3 [K12580]
- Pop2 (143899512): CCR4-NOT transcription complex subunit 7/8 [K12581]
- Dcps (143898362): m7GpppX diphosphatase [K12584; EC 3.6.1.59]
- Dis3 (143905992): exosome complex exonuclease DIS3/RRP44 [K12585; EC 3.1.13.-]
- 143893943: exosome complex component RRP43 [K12586]
- 143907391: exosome complex component MTR3 [K12587]
- Rrp6 (143903578): exosome complex exonuclease RRP6 [K12591; EC 3.1.13.-]
- 143903621: exosome complex exonuclease RRP6 [K12591; EC 3.1.13.-]
- Mpp6 (143900325): M-phase phosphoprotein 6, animal type [K12593]
- Mtr4 (143900424): ATP-dependent RNA helicase DOB1 [K12598; EC 5.6.2.6]
- Tst (143902195): antiviral helicase SKI2 [K12599; EC 5.6.2.6]
- 143901535: superkiller protein 3 [K12600]
- 143908824: WD repeat-containing protein 61 [K12602]
- Twin (143898281): CCR4-NOT transcription complex subunit 6 [K12603; EC 3.1.13.4]
- Not1 (143894513): CCR4-NOT transcription complex subunit 1 [K12604]
- Rga (143898030): CCR4-NOT transcription complex subunit 2 [K12605]
- Rcd-1 (143899572): CCR4-NOT transcription complex subunit 9 [K12606]
- Dcp1 (143894408): mRNA-decapping enzyme 1B [K12611; EC 3.-.-.-]
- Me31b (143893825): ATP-dependent RNA helicase DDX6/DHH1 [K12614; EC 5.6.2.7]
- Patr-1 (143897934): DNA topoisomerase 2-associated protein PAT1 [K12617]
- Pcm (143907585): 5'-3' exoribonuclease 1 [K12618; EC 3.1.13.-]
- Rat1 (143906436): 5'-3' exoribonuclease 2 [K12619; EC 3.1.13.-]
- Lsm1 (143897171): U6 snRNA-associated Sm-like protein LSm1 [K12620]
- 143898613: U6 snRNA-associated Sm-like protein LSm2 [K12621]
- Lsm3 (143893410): U6 snRNA-associated Sm-like protein LSm3 [K12622]
- 143907067: U6 snRNA-associated Sm-like protein LSm4 [K12623]
- 143907589: U6 snRNA-associated Sm-like protein LSm5 [K12624]
- 143903812: U6 snRNA-associated Sm-like protein LSm6 [K12625]
- Lsm7 (143900357): U6 snRNA-associated Sm-like protein LSm7 [K12626]
- 143899824: U6 snRNA-associated Sm-like protein LSm8 [K12627]
- 143896975: uncharacterized protein LOC143896975 [K14443]

Name of this pathway: RNA degradation - Temnothorax americanus
KEGG pathway tame03018
Class: Genetic Information Processing > Folding, sorting and degradation
